Xylan degradation in Micromonospora yangpuensis

Class: Glycan degradation. Proteins placed by automatic annotation (unreviewed entries).

Other members. Genes: GA0070617_5754 (A0A1C6VGH7)
